Receptor: si:ch211-213o11.11
Organism: Danio rerio

Ligands in cell-cell communication lists:
c1qa: listed by ConnectomeDB2025; inferred from the human pair; PMID 32894219
c1qb: listed by ConnectomeDB2025; inferred from the human pair; PMID 32894219
c1qc: listed by ConnectomeDB2025; inferred from the human pair; PMID 32894219